Pathway: Tyrosine metabolism - Devosia rhizoryzae
KEGG pathway drh00350
Organism: Devosia rhizoryzae (Prokaryotes > Bacteria > Alphaproteobacteria > Devosia)
Derived from the reference map by orthology, which does not show that the pathway is active here.
Class: Metabolism > Amino acid metabolism

Reactions:
L-Tyrosine <=> 3-(4-Hydroxyphenyl)pyruvate. L-Tyrosine + 2-Oxoglutarate <=> 3-(4-Hydroxyphenyl)pyruvate + L-Glutamate (R00734, EC 2.6.1.1, 2.6.1.9). Catalysed by aspartate aminotransferase: JI748_02575, JI748_07180; aspartate aminotransferase: JI748_10715; histidinol-phosphate aminotransferase: JI748_04270, JI748_16875.
4-Fumarylacetoacetate => Acetoacetate + Fumarate. Acetoacetate + Fumarate <=> 4-Fumarylacetoacetate + H2O (R01364, EC 3.7.1.2). Catalysed by fumarylacetoacetate (FAA) hydrolase: JI748_08745.
3-Fumarylpyruvate => Pyruvate + Fumarate. 3-Fumarylpyruvate + H2O <=> Fumarate + Pyruvate (R01085, EC 3.7.1.20). Catalysed by fumarylpyruvate hydrolase: JI748_16570.
2,4-Dihydroxyhept-2-enedioate => Succinate semialdehyde. Succinate semialdehyde + Pyruvate <=> 2,4-Dihydroxyhept-2-enedioate (R01647, EC 4.1.2.52). Catalysed by 4-hydroxy-2-oxoheptanedioate aldolase: JI748_12175.
Succinate semialdehyde => Succinate. Succinate semialdehyde + NAD+ + H2O <=> Succinate + NADH + H+ (R00713, EC 1.2.1.16). Catalysed by succinate-semialdehyde dehydrogenase / glutarate-semialdehyde dehydrogenase: JI748_10885.
Succinate semialdehyde => Succinate. Succinate semialdehyde + NADP+ + H2O <=> Succinate + NADPH + H+ (R00714, EC 1.2.1.16, 1.2.1.79). Catalysed by succinate-semialdehyde dehydrogenase / glutarate-semialdehyde dehydrogenase: JI748_10885.
3,4-Dihydroxyphenylethyleneglycol <=> 3,4-Dihydroxymandelaldehyde. 3,4-Dihydroxyphenylethyleneglycol + NAD+ <=> 3,4-Dihydroxymandelaldehyde + NADH + H+ (R04880, EC 1.1.1.1). Catalysed by S-(hydroxymethyl)glutathione dehydrogenase / alcohol dehydrogenase: JI748_05275.
